Organism: Camelina sativa
Source: PlantRegMap
Method: promoter motif matches that lie in conserved elements or pass the FunTFBS conservation filter

Targets with a functional binding site (FunTFBS) (507):
Csa00555s050, Csa01g006090, Csa01g009220, Csa01g009230, Csa01g009720, Csa01g010320, Csa01g016600, Csa01g018250, Csa01g019500, Csa01g019680, Csa01g019690, Csa01g020700, Csa01g021190, Csa01g030480, Csa01g030490, Csa01g031180, Csa01g031510, Csa01g035100, Csa02g001260, Csa02g007970, Csa02g024930, Csa02g026240, Csa02g041670, Csa02g043420, Csa02g046510,
Csa02g049220, Csa02g049230, Csa02g049590, Csa02g049630, Csa02g051740, Csa02g058190, Csa02g058200, Csa02g065470, Csa02g065480, Csa02g066980, Csa02g069760, Csa02g070150, Csa02g073570, Csa02g073580, Csa02g073590, Csa02g073770, Csa02g073870, Csa02g074130, Csa02g074550, Csa02g074560, Csa02g074790, Csa03g002760, Csa03g004150, Csa03g004360, Csa03g006480,
Csa03g011230, Csa03g017420, Csa03g018300, Csa03g020080, Csa03g023040, Csa03g023750, Csa03g024120, Csa03g024170, Csa03g024900, Csa03g029260, Csa03g029500, Csa03g029520, Csa03g030100, Csa03g031830, Csa03g032500, Csa03g034580, Csa03g037570, Csa03g045520, Csa03g048630, Csa03g053320, Csa03g056450, Csa03g056740, Csa04g016640, Csa04g020090, Csa04g028490,
Csa04g030380, Csa04g030570, Csa04g030580, Csa04g035170, Csa04g035900, Csa04g036580, Csa04g037790, Csa04g037800, Csa04g038000, Csa04g038940, Csa04g040830, Csa04g041920, Csa04g042510, Csa04g042770, Csa04g047750, Csa04g051740, Csa04g051920, Csa04g053140, Csa04g054110, Csa04g054720, Csa04g055610, Csa04g057320, Csa04g057410, Csa04g061900, Csa04g063550,
Csa04g065310, Csa04g065640, Csa04g067900, Csa05g001360, Csa05g002370, Csa05g002900, Csa05g002910, Csa05g002940, Csa05g003440, Csa05g003450, Csa05g006230, Csa05g009720, Csa05g011470, Csa05g012370, Csa05g014120, Csa05g014140, Csa05g015070, Csa05g015300, Csa05g017840, Csa05g022850, Csa05g022860, Csa05g023110, Csa05g034580, Csa05g035390, Csa05g081470,
Csa05g092710, Csa05g093910, Csa06g012680, Csa06g019730, Csa06g021270, Csa06g021280, Csa06g024950, Csa06g025890, Csa06g026200, Csa06g026210, Csa06g027450, Csa06g027460, Csa06g029170, Csa06g030810, Csa06g043120, Csa06g044130, Csa06g044780, Csa06g045030, Csa06g047070, Csa06g052150, Csa06g052710, Csa06g053300, Csa06g054340, Csa07g002880, Csa07g004040,
Csa07g007840, Csa07g008720, Csa07g013320, Csa07g013330, Csa07g040330, Csa07g048190, Csa07g051260, Csa07g051540, Csa07g051660, Csa07g052080, Csa07g052090, Csa07g053230, Csa07g053430, Csa07g053690, Csa07g056480, Csa07g060170, Csa07g061040, Csa07g061170, Csa07g062550, Csa07g063440, Csa08g002110, Csa08g002850, Csa08g007060, Csa08g007650, Csa08g017210,
Csa08g022470, Csa08g022940, Csa08g049830, Csa08g052730, Csa08g053490, Csa08g054860, Csa08g055590, Csa08g059150, Csa08g060560, Csa08g062380, Csa08g062390, Csa08g062560, Csa09g002520, Csa09g009470, Csa09g028390, Csa09g040880, Csa09g041040, Csa09g050020, Csa09g050030, Csa09g053140, Csa09g059010, Csa09g059020, Csa09g061260, Csa09g068310, Csa09g081350,
Csa09g085440, Csa09g086330, Csa09g086340, Csa09g087450, Csa09g087670, Csa09g087850, Csa09g087960, Csa09g091640, Csa09g092150, Csa09g093560, Csa09g096770, Csa10g001850, Csa10g004500, Csa10g004650, Csa10g006890, Csa10g007030, Csa10g007410, Csa10g008330, Csa10g012030, Csa10g017500, Csa10g020350, Csa10g021840, Csa10g022100, Csa10g022110, Csa10g023100,
Csa10g025150, Csa10g027850, Csa10g029430, Csa10g029530, Csa10g030520, Csa10g040250, Csa10g043230, Csa10g049490, Csa10g049620, Csa11g002040, Csa11g005940, Csa11g006600, Csa11g006610, Csa11g007270, Csa11g007280, Csa11g009130, Csa11g010780, Csa11g010870, Csa11g010980, Csa11g012060, Csa11g012740, Csa11g012890, Csa11g013540, Csa11g014960, Csa11g019100,
Csa11g020090, Csa11g025150, Csa11g026150, Csa11g028360, Csa11g033800, Csa11g034890, Csa11g035530, Csa11g059630, Csa11g066450, Csa11g066460, Csa11g066490, Csa11g070600, Csa11g072120, Csa11g082640, Csa11g082650, Csa11g083420, Csa11g084760, Csa11g084770, Csa11g085130, Csa11g085320, Csa11g086030, Csa11g088810, Csa11g093570, Csa11g093580, Csa11g093770,
Csa11g093780, Csa11g098630, Csa11g101650, Csa11g101780, Csa11g102140, Csa11g102300, Csa11g102310, Csa11g102770, Csa11g102780, Csa11g102980, Csa12g001930, Csa12g002500, Csa12g007650, Csa12g007660, Csa12g008350, Csa12g008940, Csa12g009720, Csa12g009870, Csa12g013610, Csa12g017340, Csa12g020820, Csa12g020890, Csa12g026540, Csa12g027720, Csa12g030310,
Csa12g033520, Csa12g034430, Csa12g037120, Csa12g042610, Csa12g047090, Csa12g051900, Csa12g052000, Csa12g056720, Csa12g073210, Csa12g077500, Csa12g077640, Csa13g002130, Csa13g002140, Csa13g008840, Csa13g010760, Csa13g010770, Csa13g011640, Csa13g018310, Csa13g018320, Csa13g018950, Csa13g018960, Csa13g019410, Csa13g027500, Csa13g028900, Csa13g030620,
Csa13g030660, Csa13g053600, Csa13g056180, Csa14g003210, Csa14g004340, Csa14g005000, Csa14g006210, Csa14g006290, Csa14g006390, Csa14g009190, Csa14g009850, Csa14g009860, Csa14g010770, Csa14g017590, Csa14g020460, Csa14g021740, Csa14g024560, Csa14g025540, Csa14g027380, Csa14g027950, Csa14g030740, Csa14g034460, Csa14g034550, Csa14g036170, Csa14g036890,
Csa14g038410, Csa14g038420, Csa14g048700, Csa14g050950, Csa14g054450, Csa14g057490, Csa14g059090, Csa14g063980, Csa14g067870, Csa15g002660, Csa15g006520, Csa15g008610, Csa15g009110, Csa15g009750, Csa15g009870, Csa15g010940, Csa15g017670, Csa15g018350, Csa15g020220, Csa15g021740, Csa15g023030, Csa15g023040, Csa15g024320, Csa15g024400, Csa15g043070,
Csa15g052860, Csa15g072470, Csa15g076090, Csa15g079420, Csa16g001550, Csa16g003620, Csa16g004050, Csa16g006480, Csa16g007700, Csa16g007940, Csa16g008880, Csa16g016010, Csa16g035880, Csa16g040760, Csa16g042840, Csa16g043310, Csa16g043730, Csa16g043740, Csa16g044200, Csa16g044530, Csa16g044890, Csa16g045330, Csa16g045460, Csa16g051650, Csa16g053230,
Csa16g053900, Csa17g002230, Csa17g003670, Csa17g004110, Csa17g005340, Csa17g006980, Csa17g007720, Csa17g008230, Csa17g008380, Csa17g011210, Csa17g011220, Csa17g015550, Csa17g020610, Csa17g021920, Csa17g023190, Csa17g024920, Csa17g025010, Csa17g025470, Csa17g026100, Csa17g026110, Csa17g026140, Csa17g034620, Csa17g034900, Csa17g035530, Csa17g039370,
Csa17g043280, Csa17g045980, Csa17g045990, Csa17g069350, Csa17g079090, Csa17g085700, Csa17g087970, Csa17g088220, Csa17g088500, Csa17g092140, Csa17g092630, Csa17g092640, Csa18g005410, Csa18g005470, Csa18g005480, Csa18g005520, Csa18g009680, Csa18g021680, Csa18g021950, Csa18g021960, Csa18g025330, Csa18g027100, Csa18g028660, Csa18g030400, Csa18g031740,
Csa18g033010, Csa18g033020, Csa18g033380, Csa18g033390, Csa18g035170, Csa18g035260, Csa18g037200, Csa18g038160, Csa18g038300, Csa18g038810, Csa18g038820, Csa18g039360, Csa18g039560, Csa19g005080, Csa19g007580, Csa19g007760, Csa19g011800, Csa19g011940, Csa19g011960, Csa19g013000, Csa19g013010, Csa19g015090, Csa19g018890, Csa19g020660, Csa19g020780,
Csa19g022410, Csa19g023720, Csa19g025700, Csa19g031410, Csa19g036390, Csa19g036400, Csa19g050450, Csa19g054600, Csa20g002340, Csa20g002350, Csa20g005120, Csa20g010320, Csa20g012190, Csa20g013130, Csa20g015400, Csa20g016350, Csa20g017540, Csa20g018240, Csa20g018290, Csa20g023780, Csa20g023790, Csa20g026740, Csa20g026750, Csa20g037650, Csa20g040910,
Csa20g046010, Csa20g066690, Csa20g070150, Csa20g077500, Csa20g077530, Csa20g077700, TAF14

Regulon: Csa08g002390 targets
